# Novobiocin biosynthesis - Phaeobacter gallaeciensis DSM 26640
KEGG pathway pgd00401
Organism: Phaeobacter gallaeciensis DSM 26640 (Prokaryotes > Bacteria > Alphaproteobacteria > Phaeobacter)
The steps and any description are KEGG's general ones. This genome's genes are matched to them by orthology.
Class: Metabolism > Biosynthesis of other secondary metabolites

## Reactions
- L-Tyrosine <=> 3-(4-Hydroxyphenyl)pyruvate. L-Tyrosine + 2-Oxoglutarate <=> 3-(4-Hydroxyphenyl)pyruvate + L-Glutamate (R00734, EC 2.6.1.1, 2.6.1.9). Catalysed by aspartate aminotransferase: Gal_01277; aspartate aminotransferase: Gal_00489; histidinol-phosphate aminotransferase: Gal_00998, Gal_00868.
- Prephenate => 3-(4-Hydroxyphenyl)pyruvate. Prephenate + NAD+ <=> 3-(4-Hydroxyphenyl)pyruvate + CO2 + NADH + H+ (R01728, EC 1.3.1.12). Catalysed by cyclohexadieny/prephenate dehydrogenase: Gal_00869; prephenate dehydrogenase: Gal_02835.
